A KEGG organism pathway
Organism: Chitinophaga pendula (Prokaryotes > Bacteria > Bacteroidota > Chitinophaga)
Derived from the reference map by orthology, which does not show that the pathway is active here.
Only part of this genome's gene assignments is listed here.

Reaction sequence 1
1. Pimeloyl-[acyl-carrier protein] => 8-Amino-7-oxononanoate. Pimeloyl-[acyl-carrier protein] + L-Alanine <=> 8-Amino-7-oxononanoate + Acyl-carrier protein + CO2 (R10124, EC 2.3.1.47). Catalysed by 8-amino-7-oxononanoate synthase: KTO58_05425.
2. New starting compound: Pimeloyl-CoA => 8-Amino-7-oxononanoate. Pimeloyl-CoA + L-Alanine <=> 8-Amino-7-oxononanoate + CoA + CO2 (R03210, EC 2.3.1.47). Catalysed by 8-amino-7-oxononanoate synthase: KTO58_05425.
3. 8-Amino-7-oxononanoate => 7,8-Diaminononanoate. S-Adenosyl-L-methionine + 8-Amino-7-oxononanoate <=> S-Adenosyl-4-methylthio-2-oxobutanoate + 7,8-Diaminononanoate (R03231, EC 2.6.1.62). Catalysed by adenosylmethionine---8-amino-7-oxononanoate aminotransferase: bioA (KTO58_08040).
4. 7,8-Diaminononanoate => Dethiobiotin. ATP + 7,8-Diaminononanoate + CO2 <=> ADP + Orthophosphate + Dethiobiotin (R03182, EC 6.3.3.3). Catalysed by dethiobiotin synthetase: bioD (KTO58_08350).
5. Dethiobiotin => Biotin. Dethiobiotin + Sulfur donor + 2 S-Adenosyl-L-methionine + 2 e- + 2 H+ <=> Biotin + 2 L-Methionine + 2 5'-Deoxyadenosine (R01078, EC 2.8.1.6). Catalysed by biotin synthase: bioB (KTO58_15870).

Reaction sequence 2 (genes listed for only part of it)
1. Malonyl-[acyl-carrier protein] => Malonyl-[acp] methyl ester. Reaction R09543.
2. Malonyl-[acp] methyl ester => 3-Ketoglutaryl-[acp] methyl ester. Malonyl-[acp] methyl ester + Malonyl-[acyl-carrier protein] <=> 3-Ketoglutaryl-[acp] methyl ester + CO2 + Acyl-carrier protein (R10115, EC 2.3.1.179, 2.3.1.41). Catalysed by 3-oxoacyl-[acyl-carrier-protein] synthase I: KTO58_00970, KTO58_17715, KTO58_17740, KTO58_17765; 3-oxoacyl-[acyl-carrier-protein] synthase II: fabF (KTO58_26085), fabF (KTO58_26805), fabF (KTO58_27030).
3. 3-Ketoglutaryl-[acp] methyl ester => 3-Hydroxyglutaryl-[acp] methyl ester. 3-Ketoglutaryl-[acp] methyl ester + NADPH + H+ <=> 3-Hydroxyglutaryl-[acp] methyl ester + NADP+ (R10116, EC 1.1.1.100). Catalysed by 3-oxoacyl-[acyl-carrier protein] reductase: KTO58_04965, KTO58_15665, fabG (KTO58_17770), KTO58_19190, fabG (KTO58_23210).
4. 3-Hydroxyglutaryl-[acp] methyl ester => Enoylglutaryl-[acp] methyl ester. Reaction R10117.
5. Enoylglutaryl-[acp] methyl ester => Glutaryl-[acp] methyl ester. Enoylglutaryl-[acp] methyl ester + NADPH + H+ <=> Glutaryl-[acp] methyl ester + NADP+ (R10118, EC 1.3.1.10). Catalysed by enoyl-[acyl-carrier protein] reductase I: KTO58_00740.
6. Glutaryl-[acp] methyl ester => 3-Ketopimeloyl-[acp] methyl ester. Glutaryl-[acp] methyl ester + Malonyl-[acyl-carrier protein] <=> 3-Ketopimeloyl-[acp] methyl ester + CO2 + Acyl-carrier protein (R10119, EC 2.3.1.179, 2.3.1.41). Catalysed by 3-oxoacyl-[acyl-carrier-protein] synthase I: KTO58_00970, KTO58_17715, KTO58_17740, KTO58_17765; 3-oxoacyl-[acyl-carrier-protein] synthase II: fabF.
7. 3-Ketopimeloyl-[acp] methyl ester => 3-Hydroxypimeloyl-[acp] methyl ester. 3-Ketopimeloyl-[acp] methyl ester + NADPH + H+ <=> 3-Hydroxypimeloyl-[acp] methyl ester + NADP+ (R10120, EC 1.1.1.100). Catalysed by 3-oxoacyl-[acyl-carrier protein] reductase: KTO58_04965, KTO58_15665, fabG, KTO58_19190.
8. 3-Hydroxypimeloyl-[acp] methyl ester => Enoylpimeloyl-[acp] methyl ester. Reaction R10121.
9. Enoylpimeloyl-[acp] methyl ester => Pimeloyl-[acyl-carrier protein] methyl ester. Enoylpimeloyl-[acp] methyl ester + NADPH + H+ <=> Pimeloyl-[acyl-carrier protein] methyl ester + NADP+ (R10122, EC 1.3.1.10). Catalysed by enoyl-[acyl-carrier protein] reductase I: KTO58_00740.
10. Pimeloyl-[acyl-carrier protein] methyl ester => Pimeloyl-[acyl-carrier protein]. Reaction R09725.

Further reactions
  8-Amino-7-(carboxyamino)nonanoate => Dethiobiotin. 8-Amino-7-(carboxyamino)nonanoate + ATP <=> Dethiobiotin + ADP + Orthophosphate (R12934, EC 6.3.3.3). Catalysed by dethiobiotin synthetase: bioD.
  Biotin => Biotinyl-5'-AMP. ATP + Biotin <=> Diphosphate + Biotinyl-5'-AMP (R01074, EC 6.3.4.15). Catalysed by BirA family transcriptional regulator, biotin operon repressor / biotin---[acetyl-CoA-carboxylase] ligase: KTO58_25495.
  Biotinyl-5'-AMP => Holo-[carboxylase]. Biotinyl-5'-AMP + Apo-[carboxylase] <=> AMP + Holo-[carboxylase] (R05145, EC 6.3.4.15). Catalysed by BirA family transcriptional regulator, biotin operon repressor / biotin---[acetyl-CoA-carboxylase] ligase: KTO58_25495.

The pathway described above: Biotin metabolism - Chitinophaga pendula
KEGG pathway chf00780
Class: Metabolism > Metabolism of cofactors and vitamins

Modules complete in this genome
  Biotin biosynthesis, pimeloyl-ACP/CoA => biotin (M00123)
